NAD(+) biosynthesis in Perkinsus olseni

Class: Cofactor biosynthesis. Proteins placed by automatic annotation (unreviewed entries).

Sub-pathway: nicotinate D-ribonucleotide from nicotinate
Step 1 of 1: nicotinate phosphoribosyltransferase (EC 6.3.4.21). Genes: NAPRT1_1 (FOZ63_001778, A0A7J6PY95), NAPRT1_8 (FOZ63_019174, A0A7J6QGD7), NAPRT1_5 (FOZ63_016887, A0A7J6RVT7), NAPRT1_7 (FOZ63_019130, A0A7J6SN76), NAPRT1_2 (FOZ63_013324, A0A7J6STD9), NAPRT1_3 (FOZ63_014678, A0A7J6TBW7), NAPRT1_6 (FOZ63_017758, A0A7J6TTV7), NAPRT1_4 (FOZ63_016688, A0A7J6UKG1)
  5-phospho-alpha-D-ribose 1-diphosphate + nicotinate + ATP + H2O = nicotinate beta-D-ribonucleotide + ADP + phosphate + diphosphate [RHEA:36163]

Sub-pathway: quinolinate from L-kynurenine
Step 3 of 3: 3-hydroxyanthranilate 3,4-dioxygenase (EC 1.13.11.6). Genes: BNA1_5 (FOZ63_030978, A0A7J6SS39)
  3-hydroxyanthranilate + O2 = (2Z,4Z)-2-amino-3-carboxymuconate 6-semialdehyde [RHEA:17953]

Not placed at a step:
Other members. Genes: NADSYN1_2 (FOZ63_004478, A0A7J6PMW0), NADSYN1_4 (FOZ63_016181, A0A7J6TSD8)
